A KEGG organism pathway
Organism: Flavobacterium anhuiense (Prokaryotes > Bacteria > Bacteroidota > Flavobacterium)
The steps and any description are KEGG's general ones. This genome's genes are matched to them by orthology.

[Reaction sequence 1]
1. Pyruvate => (R)-2-Methylmalate. Acetyl-CoA + Pyruvate + H2O <=> (R)-2-Methylmalate + CoA (R07399, EC 2.3.3.21). Catalysed by (R)-citramalate synthase: leuA_1 (BB050_01318).
2. (R)-2-Methylmalate <=> 2-Methylmaleate. (R)-2-Methylmalate <=> 2-Methylmaleate + H2O (R03896, EC 4.2.1.35). Catalysed by 3-isopropylmalate/(R)-2-methylmalate dehydratase large subunit: leuC (BB050_01316); 3-isopropylmalate/(R)-2-methylmalate dehydratase small subunit: leuD (BB050_01317).
3. 2-Methylmaleate <=> D-erythro-3-Methylmalate. 2-Methylmaleate + H2O <=> D-erythro-3-Methylmalate (R03898, EC 4.2.1.35). Catalysed by 3-isopropylmalate/(R)-2-methylmalate dehydratase large subunit: leuC; 3-isopropylmalate/(R)-2-methylmalate dehydratase small subunit: leuD.
4. D-erythro-3-Methylmalate <=> 2-Oxobutanoate. 2-Oxobutanoate + CO2 + NADH + H+ <=> D-erythro-3-Methylmalate + NAD+ (R00994, EC 1.1.1.85). Catalysed by 3-isopropylmalate dehydrogenase: leuB_1 (BB050_01319), leuB_2 (BB050_03776).

[Further reactions]
* Pyruvate => (S)-2-Acetolactate. (S)-2-Acetolactate + CO2 <=> 2 Pyruvate (R00226, EC 2.2.1.6). Catalysed by acetolactate synthase I/II/III large subunit: ilvB (BB050_03774); acetolactate synthase I/III small subunit: ilvH_1 (BB050_03544), ilvH_2 (BB050_03773).
* Itaconate <=> Itaconyl-CoA. ATP + Itaconate + CoA <=> ADP + Orthophosphate + Itaconyl-CoA (R02404, EC 6.2.1.5). Catalysed by succinyl-CoA synthetase alpha subunit: sucD (BB050_03808); succinyl-CoA synthetase beta subunit: sucC (BB050_00485).

Name of this pathway: C5-Branched dibasic acid metabolism - Flavobacterium anhuiense
KEGG pathway fjg00660
Class: Metabolism > Carbohydrate metabolism

[Modules complete in this genome]
* Isoleucine biosynthesis, pyruvate => 2-oxobutanoate (M00535)
